sjapgem S.japonica carotenoid curated: cholesterol biosynthesis I
Organism: Saccharina japonica
12 reactions and 7 genes.

- lanosterol + oxygen + H+ + NADPH => 14-hydroxylanosterol + NADP+ + H2O in the cytosol. lanosterol 14-hydroxylase, encoded by SJ05072.
- H+ + 14-hydroxylanosterol + NADPH + oxygen => 14-oxolanosterol + NADP+ + 2 H2O in the cytosol. 14-hydroxylanosterol 14-dehydrogenase, encoded by SJ05072.
- 14-oxolanosterol + NADPH + oxygen => formate + 4,4-dimethyl-cholesta-8,14,24-trienol + NADP+ + H2O in the cytosol. 14-oxolanosterol deformylase, encoded by SJ05072.
- NADPH + H+ + 4,4-dimethyl-cholesta-8,14,24-trienol => 4,4-dimethylzymosterol + NADP+ in the cytosol. 14-demethyllanosterol Δ14 reductase, encoded by SJ12265.
- 4α-carboxy-4β-methyl-5α-cholesta-8,24-dien-3β-ol + NAD(P)+ => 3-dehydro-4-methylzymosterol + NAD(P)H + CO2 in the cytosol. 4α-carboxy-4β-methyl-5α-cholesta-8,24-dien-3β-ol 3-dehydrogenase (decarboxylating), encoded by SJ04782.
- NADPH + H+ + 3-dehydro-4-methylzymosterol => NADP+ + 4α-methyl-zymosterol in the cytosol. 3-keto sterol reductase, encoded by SJ14725.
- 4α-carboxy-5α-cholesta-8,24-dien-3β-ol + NAD(P)+ => CO2 + NAD(P)H + zymosterone in the cytosol. 4α-carboxy-5α-cholesta-8,24-dien-3β-ol:NAD(P)+ 3-dehydrogenase (decarboxylating), encoded by SJ04782.
- NADPH + zymosterone + H+ => zymosterol + NADP+ in the cytosol. zymosterol 3-dehydrogenase, encoded by SJ14725.
- zymosterol => 5α-cholesta-7,24-dien-3β-ol in the cytosol. delta8,24-Cholestadien-3beta-ol delta7-delta8-isomerase, no gene assigned.
- 5α-cholesta-7,24-dien-3β-ol + NADPH + H+ => lathosterol + NADP+ in the cytosol. lanosterol D24-reductase, no gene assigned.
- lathosterol + 2 a ferrocytochrome b5 + oxygen + 2 H+ => 7-dehydrocholesterol + 2 a ferricytochrome b5 + 2 H2O in the cytosol. 5α-cholest-7-en-3β-ol,NAD(P)H:oxygen 5-oxidoreductase, encoded by (SJ11625) or (SJ00834).
- NADPH + 7-dehydrocholesterol + H+ => cholesterol + NADP+ in the cytosol. cholesterol:NADP+ Δ7 -oxidoreductase, encoded by SJ02661.

Genes: SJ11625, SJ00834, SJ05072, SJ12265, SJ04782, SJ14725, SJ02661